Melanogenesis - Malurus melanocephalus (red-backed fairy wren)
KEGG pathway mmea04916
Organism: Malurus melanocephalus (red-backed fairy wren) (Eukaryotes > Animals > Birds > Passeriformes)
Derived from the reference map by orthology, which does not show that the pathway is active here.
Class: Organismal Systems > Endocrine system

Interactions and regulation (reference wiring, genes placed by orthology):
  Key: -> activation, -| inhibition, => induced expression, =| repressed expression, --- binding, -+- dissociation, ..> indirect effect, -/- lost interaction, ... state change.
  GNAS -> ADCY1 group (ADCY1, ADCY2, ADCY5, ADCY6, ADCY7, ADCY8, ADCY9, 130586630 [ADCY3])
  WNT2 group (WNT2, WNT2B, WNT4, WNT5B, WNT5A, WNT6, WNT7B, WNT7A, WNT8A, WNT8B, WNT9B, WNT9A, WNT10A, WNT11, WNT16, WNT1, 130585667 [WNT3], 130586119 [WNT3], 130583135 [WNT11]) -> FZD2 group (FZD2, FZD4, FZD8, FZD5, FZD6, FZD7, FZD1, FZD10, FZD9, 130586851 [FZD3]) (phosphorylation)
  FZD2 group -> GNAO1/130573246 [GNAQ] (phosphorylation)
  GNAO1/130573246 [GNAQ] -> DVL3 (phosphorylation)
  DVL3 -| GSK3B
  GSK3B -| CTNNB1 (phosphorylation)
  CTNNB1 -> TCF7 group (TCF7, TCF7L1, TCF7L2, 130581148 [LEF1], 130576220 [LEF1])
  TCF7 group => MITF
  PRKACB -> the complex of CREBBP/EP300 + CREB1 group (CREB1, CREB3, CREB3L1, CREB3L2, 130586758 [CREB3]) (phosphorylation)
  the complex of CREBBP/EP300 + CREB1 group => MITF
  KITLG -> KIT
  KIT -> HRAS/KRAS/NRAS
  HRAS/KRAS/NRAS -> RAF1
  RAF1 -> MAP2K1/MAP2K2 (phosphorylation)
  MAP2K1/MAP2K2 -> MAPK1 (phosphorylation)
  MAPK1 -> MITF (phosphorylation)
  MITF => TYR; TYRP1; DCT
  EDN1 -> EDNRB/130578709 [EDNRB]
  EDNRB/130578709 [EDNRB] -> GNAO1 group (GNAO1, GNAI2, GNAI3, 130572640 [GNAI])
  GNAO1 group -> PLCB2/PLCB1/PLCB4
  PLCB2/PLCB1/PLCB4 is linked to CALM1 group (CALM1, CALM2, CALML4, 130588221 [CALM]) via Calcium cation
  PLCB2/PLCB1/PLCB4 is linked to PRKCA/PRKCB via Diacylglycerol
  CALM1 group -> CAMK2D group (CAMK2D, CAMK2A, CAMK2G, CAMK2B)
  PRKCA/PRKCB ..> PRKACB
  PRKCB -> TYR (phosphorylation)

Genes:
  ASIP (130586562): agouti-signaling protein [K08725]
  GNAS (130580557): guanine nucleotide-binding protein G(s) subunit alpha [K04632]
  ADCY1 (130574316): adenylate cyclase type 1 [K08041; EC 4.6.1.1]
  ADCY2 (130576265): adenylate cyclase type 2 [K08042; EC 4.6.1.1]
  130586630: adenylate cyclase type 3-like [K08043; EC 4.6.1.1]
  ADCY5 (130574988): adenylate cyclase type 5 [K08045; EC 4.6.1.1]
  ADCY6 (130584143): adenylate cyclase type 6 [K08046; EC 4.6.1.1]
  ADCY7 (130579119): adenylate cyclase type 7 [K08047; EC 4.6.1.1]
  ADCY8 (130574389): adenylate cyclase type 8 [K08048; EC 4.6.1.1]
  ADCY9 (130577218): adenylate cyclase type 9 isoform X1 [K08049; EC 4.6.1.1]
  PRKACB (130578641): cAMP-dependent protein kinase catalytic subunit beta isoform X1 [K04345; EC 2.7.11.11]
  CREB1 (130582806): cyclic AMP-responsive element-binding protein 1 isoform X1 [K05870]
  CREB3 (130575589): cyclic AMP-responsive element-binding protein 3 [K09048]
  130586758: uncharacterized protein LOC130586758 [K09048]
  CREB3L1 (130573034): cyclic AMP-responsive element-binding protein 3-like protein 1 isoform X1 [K09048]
  CREB3L2 (130578427): cyclic AMP-responsive element-binding protein 3-like protein 2 isoform X1 [K09048]
  CREBBP (130577217): CREB-binding protein isoform X1 [K04498; EC 2.3.1.48]
  EP300 (130587957): histone acetyltransferase p300 [K04498; EC 2.3.1.48]
  MITF (130573733): microphthalmia-associated transcription factor isoform X1 [K09455]
  WNT1 (130584148): proto-oncogene Wnt-1 [K03209]
  WNT2 (130589219): protein Wnt-2 [K00182]
  WNT2B (130584578): protein Wnt-2b [K00182]
  130585667: proto-oncogene Wnt-3 [K00312]
  130586119: protein Wnt-3a [K00312]
  WNT4 (130586767): protein Wnt-4 isoform X1 [K00408]
  WNT5B (130588990): protein Wnt-5b [K00444]
  WNT5A (130577798): protein Wnt-5a isoform X1 [K00444]
  WNT6 (130574382): protein Wnt-6 isoform X1 [K00445]
  WNT7B (130577820): protein Wnt-7b [K00572]
  WNT7A (130583646): protein Wnt-7a [K00572]
  WNT8A (130577962): protein Wnt-8a [K00714]
  WNT8B (130578808): protein Wnt-8b [K00714]
  WNT9B (130585913): protein Wnt-9b [K01064]
  WNT9A (130574549): protein Wnt-9a [K01064]
  WNT10A (130574383): protein Wnt-10a [K01357]
  130583135: protein Wnt-11b-2-like [K01384]
  WNT11 (130579888): protein Wnt-11 isoform X1 [K01384]
  WNT16 (130580722): protein Wnt-16 [K01558]
  FZD7 (130579146): frizzled-7 [K02432]
  FZD1 (130579748): frizzled-1 [K02432]
  FZD2 (130583666): frizzled-2 [K02235]
  130586851: frizzled-3 [K02329]
  FZD4 (130577947): frizzled-4 [K02354]
  FZD8 (130576452): frizzled-8 [K02375]
  FZD5 (130582803): frizzled-5 [K02375]
  FZD6 (130577246): frizzled-6 [K02376]
  FZD10 (130583734): frizzled-10 [K02842]
  FZD9 (130574603): frizzled-9 [K02842]
  GNAO1 (130572703): guanine nucleotide-binding protein G(o) subunit alpha isoform X1 [K04534]
  130573246: guanine nucleotide-binding protein G(q) subunit alpha [K04634]
  DVL3 (130574129): segment polarity protein dishevelled homolog DVL-3 isoform X1 [K02353]
  GSK3B (130579446): glycogen synthase kinase-3 beta isoform X1 [K03083; EC 2.7.11.26]
  CTNNB1 (130574458): catenin beta-1 [K02105]
  TCF7 (130576571): transcription factor 7 isoform X1 [K02620]
  TCF7L1 (130586305): transcription factor 7-like 1 [K04490]
  TCF7L2 (130581829): transcription factor 7-like 2 isoform X1 [K04491]
  130581148: lymphoid enhancer-binding factor 1-like [K04492]
  130576220: lymphoid enhancer-binding factor 1 isoform X1 [K04492]
  KITLG (130583782): kit ligand isoform X1 [K05461]
  KIT (130573948): mast/stem cell growth factor receptor Kit [K05091; EC 2.7.10.1]
  HRAS (130576649): GTPase HRas [K02833]
  KRAS (130576123): GTPase KRas isoform X1 [K07827]
  NRAS (130578859): GTPase NRas [K07828]
  RAF1 (130582944): RAF proto-oncogene serine/threonine-protein kinase isoform X1 [K04366; EC 2.7.11.1]
  MAP2K1 (130577141): dual specificity mitogen-activated protein kinase kinase 1 [K04368; EC 2.7.12.2]
  MAP2K2 (130586756): dual specificity mitogen-activated protein kinase kinase 2 [K04369; EC 2.7.12.2]
  MAPK1 (130575269): mitogen-activated protein kinase 1 [K04371; EC 2.7.11.24]
  TYR (130577944): tyrosinase [K00505; EC 1.14.18.1]
  TYRP1 (130578433): 5,6-dihydroxyindole-2-carboxylic acid oxidase [K00506; EC 1.14.18.-]
  DCT (130577794): L-dopachrome tautomerase [K01827; EC 5.3.3.12]
  EDN1 (130576075): endothelin-1 [K16366]
  130578709: endothelin receptor type B-like [K04198]
  EDNRB (130573790): endothelin receptor type B [K04198]
  130572640: guanine nucleotide-binding protein G(i) subunit alpha-1 [K04630]
  GNAI2 (130578621): guanine nucleotide-binding protein G(i) subunit alpha-2 [K04630]
  GNAI3 (130578885): guanine nucleotide-binding protein G(i) subunit alpha-3 [K04630]
  PLCB2 (130583339): 1-phosphatidylinositol 4,5-bisphosphate phosphodiesterase beta-2 [K05858; EC 3.1.4.11]
  PLCB1 (130583448): 1-phosphatidylinositol 4,5-bisphosphate phosphodiesterase beta-1 isoform X1 [K05858; EC 3.1.4.11]
  PLCB4 (130583454): 1-phosphatidylinositol 4,5-bisphosphate phosphodiesterase beta-4 isoform X1 [K05858; EC 3.1.4.11]
  CALM1 (130576160): calmodulin-1 [K02183]
  CALM2 (130576515): calmodulin-2 [K02183]
  CALML4 (130577132): calmodulin-like protein 4 [K02183]
  130588221: calmodulin, striated muscle-like [K02183]
  CAMK2D (130581408): calcium/calmodulin-dependent protein kinase type II subunit delta isoform X1 [K04515; EC 2.7.11.17]
  CAMK2A (130579349): calcium/calmodulin-dependent protein kinase type II subunit alpha [K04515; EC 2.7.11.17]
  CAMK2G (130579898): calcium/calmodulin-dependent protein kinase type II subunit gamma [K04515; EC 2.7.11.17]
  CAMK2B (130585268): calcium/calmodulin-dependent protein kinase type II subunit beta [K04515; EC 2.7.11.17]
  PRKCA (130575162): protein kinase C alpha type [K02677; EC 2.7.11.13]
  PRKCB (130576489): protein kinase C beta type isoform X1 [K19662; EC 2.7.11.13]
